Regulation of TP53 Activity

Organism: Plasmodium falciparum
Source: Reactome R-PFA-5633007; GO: regulation of signal transduction by p53 class mediator (GO:1901796)

Inferred computationally, by protein orthology, from the curated human pathway; names of forms and residue numbers follow that pathway's proteins.

Part of: Transcriptional Regulation by TP53
Child pathways:
- Regulation of TP53 Activity through Acetylation
- Regulation of TP53 Activity through Phosphorylation

Evidence (PubMed): 20457558, 19450511, 23825024, 25641576

Members (sub-pathways included) (6): PF3D7_0317200, PF3D7_0517400, PF3D7_1103700, PF3D7_1441400, PIP5K, Q8IIR9